phospho-PLA2 pathway

Organism: Schizosaccharomyces pombe
Source: Reactome R-SPO-111995

Inferred computationally, by protein orthology, from the curated human pathway; names of forms and residue numbers follow that pathway's proteins.

PMID: 9201969

Part of: Ca-dependent events

Steps in order:

Reaction 1: Phospho-cPLA2 translocates to membranes when intracellular calcium levels increase
Reaction: Homologues of p-S505,S727-PLA2G4A [endoplasmic reticulum membrane] + PC [endoplasmic reticulum membrane] + Ca2+ [cytosol] → Active PLA2:phosphatidylcholine [endoplasmic reticulum membrane]
Catalysed by: Homologues of p-S505,S727-PLA2G4A [endoplasmic reticulum membrane], A2-type glycerophospholipase activity (EC 3.1.1.4)
Where:
  Homologues of p-S505,S727-PLA2G4A = any of phospho-plb3, phospho-plb4, p-S505,S727-PLA2G4A (SPBC1348.10c), phospho-plb1, phospho-plb2, phospho-plb5
  phospho-plb3: with O-phospho-L-serine at 505, O-phospho-L-serine at 727
  phospho-plb4: with O-phospho-L-serine at 505, O-phospho-L-serine at 727
  p-S505,S727-PLA2G4A (SPBC1348.10c): with O-phospho-L-serine at 505, O-phospho-L-serine at 727
  phospho-plb1: with O-phospho-L-serine at 505, O-phospho-L-serine at 727
  phospho-plb2: with O-phospho-L-serine at 505, O-phospho-L-serine at 727
  phospho-plb5: with O-phospho-L-serine at 505, O-phospho-L-serine at 727
  PC = 1,2-diacyl-sn-glycero-3-phosphocholine
  Active PLA2:phosphatidylcholine = complex of Homologues of p-S505,S727-PLA2G4A, PC, Ca2+
PMID: 1904318, 11375391, 9468497
Follows, from another pathway: Phosphorylation of cPLA2 by MAPK p38 alpha (in Platelet sensitization by LDL)
Next: step 2

Reaction 2: PLA2G4A (cPLA2) hydrolyzes phosphatidylcholine
Reaction: H2O [cytosol] + AA-PC [endoplasmic reticulum membrane] → H+ [cytosol] + AA [cytosol] + LysoPtdCho [endoplasmic reticulum membrane]
Catalysed by: Active PLA2:phosphatidylcholine [endoplasmic reticulum membrane], A2-type glycerophospholipase activity (EC 3.1.1.4)
Where:
  AA-PC = 1-acyl-2-arachidonoyl-sn-glycero-3-phosphocholine
  AA = arachidonate
  LysoPtdCho = 1-O-acyl-sn-glycero-3-phosphocholine
PMID: 21247147, 21746768

Genes (6): SPBC1348.10c, plb1, plb2, plb3, plb4, plb5